Organism: Suillus luteus UH-Slu-Lm8-n1. Proteins placed by automatic annotation (unreviewed entries).

Member: molybdopterin molybdotransferase (EC 2.10.1.1); molybdopterin adenylyltransferase (EC 2.7.7.75). Genes: CY34DRAFT_808474 (A0A0C9ZNL7)
  adenylyl-molybdopterin + molybdate = Mo-molybdopterin + AMP + H(+) [RHEA:35047]
  molybdopterin + ATP + H(+) = adenylyl-molybdopterin + diphosphate [RHEA:31331]
Member: cyclic pyranopterin monophosphate synthase (EC 4.6.1.17); GTP 3',8-cyclase (EC 4.1.99.22). Genes: CY34DRAFT_796953 (A0A0D0AHG3)
  (8S)-3',8-cyclo-7,8-dihydroguanosine 5'-triphosphate = cyclic pyranopterin phosphate + diphosphate [RHEA:49580]
  GTP + AH2 + S-adenosyl-L-methionine = (8S)-3',8-cyclo-7,8-dihydroguanosine 5'-triphosphate + 5'-deoxyadenosine + L-methionine + A + H(+) [RHEA:49576]
Other members. Genes: CY34DRAFT_567793 (A0A0D0BPK0)

Pathway: molybdopterin biosynthesis (cofactor biosynthesis) in Suillus luteus UH-Slu-Lm8-n1.
